A KEGG organism pathway
Organism: Martelella sp. AD-3 (Prokaryotes > Bacteria > Alphaproteobacteria > Martelella)
Projected from a reference pathway through KEGG orthologs, so not all of it need apply to this organism.

Reaction sequence 1:
Step 1: 5-Phospho-alpha-D-ribose 1-diphosphate <=> 1-(5-Phospho-D-ribosyl)-ATP. 1-(5-Phospho-D-ribosyl)-ATP + Diphosphate <=> ATP + 5-Phospho-alpha-D-ribose 1-diphosphate (R01071, EC 2.4.2.17). Catalysed by ATP phosphoribosyltransferase: hisG (AZF01_12930); ATP phosphoribosyltransferase regulatory subunit: hisZ (AZF01_12935).
Step 2: 1-(5-Phospho-D-ribosyl)-ATP => Phosphoribosyl-AMP. 1-(5-Phospho-D-ribosyl)-ATP + H2O <=> Phosphoribosyl-AMP + Diphosphate (R04035, EC 3.6.1.31). Catalysed by phosphoribosyl-ATP pyrophosphohydrolase: AZF01_19630.
Step 3: Phosphoribosyl-AMP => 5-(5-Phospho-D-ribosylaminoformimino)-1-(5-phosphoribosyl)-imidazole-4-carboxamide. Phosphoribosyl-AMP + H2O <=> 5-(5-Phospho-D-ribosylaminoformimino)-1-(5-phosphoribosyl)-imidazole-4-carboxamide (R04037, EC 3.5.4.19). Catalysed by phosphoribosyl-AMP cyclohydrolase: AZF01_13675.
Step 4: 5-(5-Phospho-D-ribosylaminoformimino)-1-(5-phosphoribosyl)-imidazole-4-carboxamide <=> N-(5'-Phospho-D-1'-ribulosylformimino)-5-amino-1-(5''-phospho-D-ribosyl)-4-imidazolecarboxamide (R04640, EC 5.3.1.16). Catalysed by phosphoribosylformimino-5-aminoimidazole carboxamide ribotide isomerase: AZF01_19640.
Step 5: N-(5'-Phospho-D-1'-ribulosylformimino)-5-amino-1-(5''-phospho-D-ribosyl)-4-imidazolecarboxamide => D-erythro-1-(Imidazol-4-yl)glycerol 3-phosphate. N-(5'-Phospho-D-1'-ribulosylformimino)-5-amino-1-(5''-phospho-D-ribosyl)-4-imidazolecarboxamide + L-Glutamine <=> D-erythro-1-(Imidazol-4-yl)glycerol 3-phosphate + 1-(5'-Phosphoribosyl)-5-amino-4-imidazolecarboxamide + L-Glutamate (R04558, EC 4.3.2.10). Catalysed by imidazole glycerol-phosphate synthase subunit HisF: AZF01_19635; imidazole glycerol-phosphate synthase subunit HisH: AZF01_19645.
Step 6: D-erythro-1-(Imidazol-4-yl)glycerol 3-phosphate => 3-(Imidazol-4-yl)-2-oxopropyl phosphate. D-erythro-1-(Imidazol-4-yl)glycerol 3-phosphate <=> 3-(Imidazol-4-yl)-2-oxopropyl phosphate + H2O (R03457, EC 4.2.1.19). Catalysed by imidazoleglycerol-phosphate dehydratase: AZF01_19655.
Step 7: 3-(Imidazol-4-yl)-2-oxopropyl phosphate <=> L-Histidinol phosphate. L-Histidinol phosphate + 2-Oxoglutarate <=> 3-(Imidazol-4-yl)-2-oxopropyl phosphate + L-Glutamate (R03243, EC 2.6.1.9). Catalysed by histidinol-phosphate aminotransferase: AZF01_01420, AZF01_11975.
Step 8: L-Histidinol phosphate => L-Histidinol. L-Histidinol phosphate + H2O <=> L-Histidinol + Orthophosphate (R03013, EC 3.1.3.15). Catalysed by histidinol-phosphatase: AZF01_02935.
Step 9: L-Histidinol => L-Histidinal. L-Histidinol + NAD+ <=> L-Histidinal + NADH + H+ (R03012, EC 1.1.1.23). Catalysed by histidinol dehydrogenase: AZF01_01115.
Step 10: L-Histidinal => L-Histidine. L-Histidinal + H2O + NAD+ <=> L-Histidine + NADH + H+ (R01163, EC 1.1.1.23). Catalysed by histidinol dehydrogenase: AZF01_01115.

Reaction sequence 2:
Step 1: L-Histidine => Urocanate. L-Histidine <=> Urocanate + Ammonia (R01168, EC 4.3.1.3). Catalysed by histidine ammonia-lyase: AZF01_00545, AZF01_19330.
Step 2: Urocanate => 4-Imidazolone-5-propanoate. 4-Imidazolone-5-propanoate <=> Urocanate + H2O (R02914, EC 4.2.1.49). Catalysed by urocanate hydratase: AZF01_00555, AZF01_19290.
Step 3: 4-Imidazolone-5-propanoate => N-Formimino-L-glutamate. 4-Imidazolone-5-propanoate + H2O <=> N-Formimino-L-glutamate (R02288, EC 3.5.2.7). Catalysed by imidazolonepropionase: AZF01_00540.
Step 4: N-Formimino-L-glutamate => N-Formyl-L-glutamate. N-Formimino-L-glutamate + H2O <=> N-Formyl-L-glutamate + Ammonia (R02286, EC 3.5.3.13). Catalysed by formimidoylglutamate deiminase: AZF01_00535.
Step 5: N-Formyl-L-glutamate => L-Glutamate. N-Formyl-L-glutamate + H2O <=> Formate + L-Glutamate (R00525, EC 3.5.1.68). Catalysed by N-formylglutamate deformylase: AZF01_00550.

Further reactions:
Imidazole-4-acetaldehyde => Imidazole-4-acetate. Imidazole-4-acetaldehyde + NAD+ + H2O <=> Imidazole-4-acetate + NADH + H+ (R04065, EC 1.2.1.3). Catalysed by aldehyde dehydrogenase (NAD+): AZF01_03355, AZF01_14455, AZF01_07225.

Name of this pathway: Histidine metabolism - Martelella sp. AD-3
KEGG pathway maad00340
Class: Metabolism > Amino acid metabolism

Modules complete in this genome:
Histidine biosynthesis, PRPP => histidine (M00026)
Histidine degradation, histidine => N-formiminoglutamate => glutamate (M00045)
